Pathway: Novobiocin biosynthesis - Aeromonas rivipollensis
KEGG pathway arv00401
Organism: Aeromonas rivipollensis (Prokaryotes > Bacteria > other Gammaproteobacteria > Aeromonas)
The steps and any description are KEGG's general ones. This genome's genes are matched to them by orthology.
Class: Metabolism > Biosynthesis of other secondary metabolites

## Reactions
- L-Tyrosine <=> 3-(4-Hydroxyphenyl)pyruvate. L-Tyrosine + 2-Oxoglutarate <=> 3-(4-Hydroxyphenyl)pyruvate + L-Glutamate (R00734, EC 2.6.1.1, 2.6.1.57, 2.6.1.9). Catalysed by aspartate aminotransferase: C7N77_11520; histidinol-phosphate aminotransferase: C7N77_14510; aromatic-amino-acid transaminase: C7N77_00770.
- Prephenate => 3-(4-Hydroxyphenyl)pyruvate. Prephenate + NAD+ <=> 3-(4-Hydroxyphenyl)pyruvate + CO2 + NADH + H+ (R01728, EC 1.3.1.12). Catalysed by chorismate mutase / prephenate dehydrogenase: tyrA (C7N77_17580).
